Organism: Chryseobacterium shigense. Proteins placed by automatic annotation (unreviewed entries).

Sub-pathway: UDP-alpha-D-glucuronate from UDP-alpha-D-glucose
Step 1 of 1: UDP-glucose 6-dehydrogenase (EC 1.1.1.22). Genes: SAMN05421639_103310 (A0A1N7IEK9), HNP36_002763 (A0A841ND56)
  UDP-alpha-D-glucose + 2 NAD(+) + H2O = UDP-alpha-D-glucuronate + 2 NADH + 3 H(+) [RHEA:23596]

Pathway: UDP-alpha-D-glucuronate biosynthesis (nucleotide-sugar biosynthesis) in Chryseobacterium shigense.
